EMBL GEMs Desulfosporosinus orientis DSM 765: Fatty acid activation
Organism: Desulfosporosinus orientis DSM 765
4 reactions and 5 genes.
The model file names no subsystems; reactions are grouped by the subsystem or pathway that their identifiers have in BiGG, VMH, KEGG or MetaCyc, so a group may be only a fragment of its pathway.

1. Fatty acid  CoA ligase  hexadecanoate, EC 6.2.1.3
   ATP + CoA + Hexadecanoate (n-C16:0) => AMP + Palmitoyl-CoA (n-C16:0CoA) + Diphosphate  (cytosol)
   Genes: WP_014183361.1 or WP_014183382.1 or WP_014186210.1 or WP_014186442.1 or WP_014186443.1

2. Fatty acid  CoA ligase  hexadecenoate
   ATP + CoA + Hexadecenoate (n-C16:1) => AMP + Hexadecenoyl-CoA (n-C16:1CoA) + Diphosphate  (cytosol)
   Genes: WP_014183361.1 or WP_014183382.1 or WP_014186442.1

3. Fatty acid  CoA ligase  octadecanoate, EC 6.2.1.3
   ATP + CoA + Octadecanoate (n-C18:0) => AMP + Diphosphate + Stearoyl-CoA (n-C18:0CoA)  (cytosol)
   Genes: WP_014186210.1

4. Fatty acid  CoA ligase  octadecenoate
   ATP + CoA + Octadecenoate (n-C18:1) => AMP + Octadecenoyl-CoA (n-C18:1CoA) + Diphosphate  (cytosol)
   Genes: WP_014183361.1 or WP_014183382.1 or WP_014186442.1